Reactions with no subsystem in Schizosaccharomyces pombe (part 10 of 18)
Subsystem of ecModel (Yeast-Species-GEMs, ec_Schizosaccharomyces_pombe_GEM), a genome-scale metabolic model of Schizosaccharomyces pombe. It holds 3850 reactions and 969 genes.

- phosphatidylethanolamine (1-16:0, 2-18:1) [endoplasmic reticulum membrane] => 0.718008 phosphatidylethanolamine backbone [endoplasmic reticulum membrane] + 0.256429 C16:0 chain [cytoplasm] + 0.282467 C18:1 chain [cytoplasm]. phosphatidylethanolamine (1-16:0, 2-18:1) [endoplasmic reticulum membrane] SLIME rxn, no gene assigned.
- phosphatidylethanolamine (1-16:0, 2-18:1) [endoplasmic reticulum membrane] => phosphatidylethanolamine (1-16:0, 2-18:1) [lipid particle]. phosphatidylethanolamine (1-16:0, 2-18:1) transport, ER membrane-lipid particle, no gene assigned.
- phosphatidylethanolamine (1-16:0, 2-18:1) [lipid particle] => phosphatidylethanolamine (1-16:0, 2-18:1) [endoplasmic reticulum membrane]. phosphatidylethanolamine (1-16:0, 2-18:1) transport, ER membrane-lipid particle (reversible), no gene assigned.
- phosphatidylethanolamine (1-16:0, 2-18:1) [endoplasmic reticulum membrane] => phosphatidylethanolamine (1-16:0, 2-18:1) [mitochondrial membrane]. phosphatidylethanolamine (1-16:0, 2-18:1) transport, mitochondrial membrane-ER membrane (reversible), no gene assigned.
- phosphatidylethanolamine (1-16:0, 2-18:1) [mitochondrial membrane] => phosphatidylethanolamine (1-16:0, 2-18:1) [endoplasmic reticulum membrane]. phosphatidylethanolamine (1-16:0, 2-18:1) transport, mitochondrial membrane-ER membrane, no gene assigned.
- phosphatidylethanolamine (1-16:0, 2-18:1) [endoplasmic reticulum membrane] => phosphatidylethanolamine (1-16:0, 2-18:1) [vacuolar membrane]. phosphatidylethanolamine (1-16:0, 2-18:1) transport, vacuolar membrane-ER membrane (reversible), no gene assigned.
- phosphatidylethanolamine (1-16:0, 2-18:1) [vacuolar membrane] => phosphatidylethanolamine (1-16:0, 2-18:1) [endoplasmic reticulum membrane]. phosphatidylethanolamine (1-16:0, 2-18:1) transport, vacuolar membrane-ER membrane, no gene assigned.
- phosphatidylethanolamine (1-16:0, 2-18:1) [endoplasmic reticulum membrane] + 2.1786e-06 prot_P39524 [cytoplasm] => phosphatidylethanolamine (1-16:0, 2-18:1) [cell envelope]. phosphatidylethanolamine (1-16:0, 2-18:1) transport, ER membrane-cell envelope (No1), encoded by DRS2 [YAL026C].
- phosphatidylethanolamine (1-16:0, 2-18:1) [cell envelope] + 2.1786e-06 prot_P39524 [cytoplasm] => phosphatidylethanolamine (1-16:0, 2-18:1) [endoplasmic reticulum membrane]. phosphatidylethanolamine (1-16:0, 2-18:1) transport, ER membrane-cell envelope (reversible) (No1), encoded by DRS2 [YAL026C].
- phosphatidylethanolamine (1-16:0, 2-18:1) [endoplasmic reticulum membrane] + 2.1786e-06 prot_P39524 [cytoplasm] => phosphatidylethanolamine (1-16:0, 2-18:1) [Golgi membrane]. phosphatidylethanolamine (1-16:0, 2-18:1) transport, Golgi membrane-ER membrane (reversible) (No1), encoded by DRS2 [YAL026C].
- phosphatidylethanolamine (1-16:1, 2-18:1) [Golgi membrane] + 2.1786e-06 prot_P39524 [cytoplasm] => phosphatidylethanolamine (1-16:1, 2-18:1) [endoplasmic reticulum membrane]. phosphatidylethanolamine (1-16:1, 2-18:1) transport, Golgi membrane-ER membrane (No1), encoded by DRS2 [YAL026C].
- phosphatidylethanolamine (1-16:1, 2-18:1) [endoplasmic reticulum membrane] => 0.715992 phosphatidylethanolamine backbone [endoplasmic reticulum membrane] + 0.254413 C16:1 chain [cytoplasm] + 0.282467 C18:1 chain [cytoplasm]. phosphatidylethanolamine (1-16:1, 2-18:1) [endoplasmic reticulum membrane] SLIME rxn, no gene assigned.
- phosphatidylethanolamine (1-16:1, 2-18:1) [endoplasmic reticulum membrane] => phosphatidylethanolamine (1-16:1, 2-18:1) [lipid particle]. phosphatidylethanolamine (1-16:1, 2-18:1) transport, ER membrane-lipid particle, no gene assigned.
- phosphatidylethanolamine (1-16:1, 2-18:1) [lipid particle] => phosphatidylethanolamine (1-16:1, 2-18:1) [endoplasmic reticulum membrane]. phosphatidylethanolamine (1-16:1, 2-18:1) transport, ER membrane-lipid particle (reversible), no gene assigned.
- phosphatidylethanolamine (1-16:1, 2-18:1) [endoplasmic reticulum membrane] => phosphatidylethanolamine (1-16:1, 2-18:1) [mitochondrial membrane]. phosphatidylethanolamine (1-16:1, 2-18:1) transport, mitochondrial membrane-ER membrane (reversible), no gene assigned.
- phosphatidylethanolamine (1-16:1, 2-18:1) [mitochondrial membrane] => phosphatidylethanolamine (1-16:1, 2-18:1) [endoplasmic reticulum membrane]. phosphatidylethanolamine (1-16:1, 2-18:1) transport, mitochondrial membrane-ER membrane, no gene assigned.
- phosphatidylethanolamine (1-16:1, 2-18:1) [endoplasmic reticulum membrane] => phosphatidylethanolamine (1-16:1, 2-18:1) [vacuolar membrane]. phosphatidylethanolamine (1-16:1, 2-18:1) transport, vacuolar membrane-ER membrane (reversible), no gene assigned.
- phosphatidylethanolamine (1-16:1, 2-18:1) [vacuolar membrane] => phosphatidylethanolamine (1-16:1, 2-18:1) [endoplasmic reticulum membrane]. phosphatidylethanolamine (1-16:1, 2-18:1) transport, vacuolar membrane-ER membrane, no gene assigned.
- phosphatidylethanolamine (1-16:1, 2-18:1) [endoplasmic reticulum membrane] + 2.1786e-06 prot_P39524 [cytoplasm] => phosphatidylethanolamine (1-16:1, 2-18:1) [cell envelope]. phosphatidylethanolamine (1-16:1, 2-18:1) transport, ER membrane-cell envelope (No1), encoded by DRS2 [YAL026C].
- phosphatidylethanolamine (1-16:1, 2-18:1) [cell envelope] + 2.1786e-06 prot_P39524 [cytoplasm] => phosphatidylethanolamine (1-16:1, 2-18:1) [endoplasmic reticulum membrane]. phosphatidylethanolamine (1-16:1, 2-18:1) transport, ER membrane-cell envelope (reversible) (No1), encoded by DRS2 [YAL026C].
- phosphatidylethanolamine (1-16:1, 2-18:1) [endoplasmic reticulum membrane] + 2.1786e-06 prot_P39524 [cytoplasm] => phosphatidylethanolamine (1-16:1, 2-18:1) [Golgi membrane]. phosphatidylethanolamine (1-16:1, 2-18:1) transport, Golgi membrane-ER membrane (reversible) (No1), encoded by DRS2 [YAL026C].
- phosphatidylethanolamine (1-18:0, 2-18:1) [Golgi membrane] + 2.1786e-06 prot_P39524 [cytoplasm] => phosphatidylethanolamine (1-18:0, 2-18:1) [endoplasmic reticulum membrane]. phosphatidylethanolamine (1-18:0, 2-18:1) transport, Golgi membrane-ER membrane (No1), encoded by DRS2 [YAL026C].
- phosphatidylethanolamine (1-18:0, 2-18:1) [endoplasmic reticulum membrane] => 0.746062 phosphatidylethanolamine backbone [endoplasmic reticulum membrane] + 0.284483 C18:0 chain [cytoplasm] + 0.282467 C18:1 chain [cytoplasm]. phosphatidylethanolamine (1-18:0, 2-18:1) [endoplasmic reticulum membrane] SLIME rxn, no gene assigned.
- phosphatidylethanolamine (1-18:0, 2-18:1) [endoplasmic reticulum membrane] => phosphatidylethanolamine (1-18:0, 2-18:1) [lipid particle]. phosphatidylethanolamine (1-18:0, 2-18:1) transport, ER membrane-lipid particle, no gene assigned.
- phosphatidylethanolamine (1-18:0, 2-18:1) [lipid particle] => phosphatidylethanolamine (1-18:0, 2-18:1) [endoplasmic reticulum membrane]. phosphatidylethanolamine (1-18:0, 2-18:1) transport, ER membrane-lipid particle (reversible), no gene assigned.
- phosphatidylethanolamine (1-18:0, 2-18:1) [endoplasmic reticulum membrane] => phosphatidylethanolamine (1-18:0, 2-18:1) [mitochondrial membrane]. phosphatidylethanolamine (1-18:0, 2-18:1) transport, mitochondrial membrane-ER membrane (reversible), no gene assigned.
- phosphatidylethanolamine (1-18:0, 2-18:1) [mitochondrial membrane] => phosphatidylethanolamine (1-18:0, 2-18:1) [endoplasmic reticulum membrane]. phosphatidylethanolamine (1-18:0, 2-18:1) transport, mitochondrial membrane-ER membrane, no gene assigned.
- phosphatidylethanolamine (1-18:0, 2-18:1) [endoplasmic reticulum membrane] => phosphatidylethanolamine (1-18:0, 2-18:1) [vacuolar membrane]. phosphatidylethanolamine (1-18:0, 2-18:1) transport, vacuolar membrane-ER membrane (reversible), no gene assigned.
- phosphatidylethanolamine (1-18:0, 2-18:1) [vacuolar membrane] => phosphatidylethanolamine (1-18:0, 2-18:1) [endoplasmic reticulum membrane]. phosphatidylethanolamine (1-18:0, 2-18:1) transport, vacuolar membrane-ER membrane, no gene assigned.
- phosphatidylethanolamine (1-18:0, 2-18:1) [endoplasmic reticulum membrane] + 2.1786e-06 prot_P39524 [cytoplasm] => phosphatidylethanolamine (1-18:0, 2-18:1) [cell envelope]. phosphatidylethanolamine (1-18:0, 2-18:1) transport, ER membrane-cell envelope (No1), encoded by DRS2 [YAL026C].
- phosphatidylethanolamine (1-18:0, 2-18:1) [cell envelope] + 2.1786e-06 prot_P39524 [cytoplasm] => phosphatidylethanolamine (1-18:0, 2-18:1) [endoplasmic reticulum membrane]. phosphatidylethanolamine (1-18:0, 2-18:1) transport, ER membrane-cell envelope (reversible) (No1), encoded by DRS2 [YAL026C].
- phosphatidylethanolamine (1-18:0, 2-18:1) [endoplasmic reticulum membrane] + 2.1786e-06 prot_P39524 [cytoplasm] => phosphatidylethanolamine (1-18:0, 2-18:1) [Golgi membrane]. phosphatidylethanolamine (1-18:0, 2-18:1) transport, Golgi membrane-ER membrane (reversible) (No1), encoded by DRS2 [YAL026C].
- phosphatidylethanolamine (1-18:1, 2-18:1) [Golgi membrane] + 2.1786e-06 prot_P39524 [cytoplasm] => phosphatidylethanolamine (1-18:1, 2-18:1) [endoplasmic reticulum membrane]. phosphatidylethanolamine (1-18:1, 2-18:1) transport, Golgi membrane-ER membrane (No1), encoded by DRS2 [YAL026C].
- phosphatidylethanolamine (1-18:1, 2-18:1) [endoplasmic reticulum membrane] => 0.744046 phosphatidylethanolamine backbone [endoplasmic reticulum membrane] + 0.564934 C18:1 chain [cytoplasm]. phosphatidylethanolamine (1-18:1, 2-18:1) [endoplasmic reticulum membrane] SLIME rxn, no gene assigned.
- phosphatidylethanolamine (1-18:1, 2-18:1) [endoplasmic reticulum membrane] => phosphatidylethanolamine (1-18:1, 2-18:1) [lipid particle]. phosphatidylethanolamine (1-18:1, 2-18:1) transport, ER membrane-lipid particle, no gene assigned.
- phosphatidylethanolamine (1-18:1, 2-18:1) [lipid particle] => phosphatidylethanolamine (1-18:1, 2-18:1) [endoplasmic reticulum membrane]. phosphatidylethanolamine (1-18:1, 2-18:1) transport, ER membrane-lipid particle (reversible), no gene assigned.
- phosphatidylethanolamine (1-18:1, 2-18:1) [endoplasmic reticulum membrane] => phosphatidylethanolamine (1-18:1, 2-18:1) [mitochondrial membrane]. phosphatidylethanolamine (1-18:1, 2-18:1) transport, mitochondrial membrane-ER membrane (reversible), no gene assigned.
- phosphatidylethanolamine (1-18:1, 2-18:1) [mitochondrial membrane] => phosphatidylethanolamine (1-18:1, 2-18:1) [endoplasmic reticulum membrane]. phosphatidylethanolamine (1-18:1, 2-18:1) transport, mitochondrial membrane-ER membrane, no gene assigned.
- phosphatidylethanolamine (1-18:1, 2-18:1) [endoplasmic reticulum membrane] => phosphatidylethanolamine (1-18:1, 2-18:1) [vacuolar membrane]. phosphatidylethanolamine (1-18:1, 2-18:1) transport, vacuolar membrane-ER membrane (reversible), no gene assigned.
- phosphatidylethanolamine (1-18:1, 2-18:1) [vacuolar membrane] => phosphatidylethanolamine (1-18:1, 2-18:1) [endoplasmic reticulum membrane]. phosphatidylethanolamine (1-18:1, 2-18:1) transport, vacuolar membrane-ER membrane, no gene assigned.
- phosphatidylethanolamine (1-18:1, 2-18:1) [endoplasmic reticulum membrane] + 2.1786e-06 prot_P39524 [cytoplasm] => phosphatidylethanolamine (1-18:1, 2-18:1) [cell envelope]. phosphatidylethanolamine (1-18:1, 2-18:1) transport, ER membrane-cell envelope (No1), encoded by DRS2 [YAL026C].
- phosphatidylethanolamine (1-18:1, 2-18:1) [cell envelope] + 2.1786e-06 prot_P39524 [cytoplasm] => phosphatidylethanolamine (1-18:1, 2-18:1) [endoplasmic reticulum membrane]. phosphatidylethanolamine (1-18:1, 2-18:1) transport, ER membrane-cell envelope (reversible) (No1), encoded by DRS2 [YAL026C].
- phosphatidylethanolamine (1-18:1, 2-18:1) [endoplasmic reticulum membrane] + 2.1786e-06 prot_P39524 [cytoplasm] => phosphatidylethanolamine (1-18:1, 2-18:1) [Golgi membrane]. phosphatidylethanolamine (1-18:1, 2-18:1) transport, Golgi membrane-ER membrane (reversible) (No1), encoded by DRS2 [YAL026C].
- => prot_P39713 in the cytoplasm. prot_P39713_exchange, encoded by BDH2 [YAL061W].
- (R)-acetoin + NAD + 1.8519e-06 prot_P39713 => H+ + NADH + diacetyl in the cytoplasm. (R)-Acetoin:NAD+ oxidoreductase (No1), encoded by BDH2 [YAL061W].
- H+ + NADH + diacetyl + 8.9606e-07 prot_P39713 => (R)-acetoin + NAD in the cytoplasm. (R)-Acetoin:NAD+ oxidoreductase (reversible) (No1), encoded by BDH2 [YAL061W].
- (R)-acetoin [cytoplasm] + H+ [cytoplasm] => H+ [nucleus] + (R)-acetoin [nucleus]. (R)-acetoin transport, no gene assigned.
- H+ [nucleus] + (R)-acetoin [nucleus] => (R)-acetoin [cytoplasm] + H+ [cytoplasm]. (R)-acetoin transport (reversible), no gene assigned.
- NAD [nucleus] + (R)-acetoin [nucleus] + 1.8519e-06 prot_P39713 [cytoplasm] => H+ [cytoplasm] + diacetyl [nucleus] + NADH [nucleus]. Probable diacetyl reductase [(R)-acetoin forming] 2 (EC 1.1.1.303) (No1), encoded by BDH2 [YAL061W].
- H+ [cytoplasm] + diacetyl [nucleus] + NADH [nucleus] + 8.9606e-07 prot_P39713 [cytoplasm] => NAD [nucleus] + (R)-acetoin [nucleus]. Probable diacetyl reductase [(R)-acetoin forming] 2 (EC 1.1.1.303) (reversible) (No1), encoded by BDH2 [YAL061W].
- => prot_P39976 in the cytoplasm. prot_P39976_exchange, encoded by DLD3 [YEL071W].
- => prot_P39979 in the cytoplasm. prot_P39979_exchange, encoded by HPA3 [YEL066W].
- => prot_P40054 in the cytoplasm. prot_P40054_exchange, encoded by SER3 [YER081W].
- => prot_P40353 in the cytoplasm. prot_P40353_exchange, encoded by ATF1 [YOR377W].
- => prot_P40373 in the cytoplasm. prot_P40373_exchange, encoded by HIS1 [HIS1_SCHPO].
- => prot_P40374 in the cytoplasm. prot_P40374_exchange, encoded by HIS3 [HIS7_SCHPO].
- => prot_P40386 in the cytoplasm. prot_P40386_exchange, encoded by THI6 [THI6_SCHPO].
- => prot_P40387 in the cytoplasm. prot_P40387_exchange, encoded by TPS1 [TPS1_SCHPO].
- => prot_P40459 in the cytoplasm. prot_P40459_exchange, encoded by PAN6 [YIL145C].
- => prot_P40559 in the cytoplasm. prot_P40559_exchange, encoded by INP51 [YIL002C].
- => prot_P40884 in the cytoplasm. prot_P40884_exchange, encoded by IMA5 [YJL216C].
- => prot_P40976 in the cytoplasm. prot_P40976_exchange, encoded by LYS2_SCHPO.
- ATP + H+ + L-2-aminoadipate + NADPH + 4.2088e-06 prot_P40976 => AMP + diphosphate + L-allysine + NADP(+) in the cytoplasm. L-aminoadipate-semialdehyde dehydrogenase (NADPH) (No1), encoded by LYS2_SCHPO.
- => prot_P40977 in the cytoplasm. prot_P40977_exchange, encoded by PLC1 [PLC1_SCHPO].
- => prot_P40998 in the cytoplasm. prot_P40998_exchange, encoded by THI4 [THI4_SCHPO].
- => prot_P41277 in the cytoplasm. prot_P41277_exchange, encoded by GPP1 [YIL053W].
- H2O + glycerol 1-phosphate + 3.3347e-07 prot_P41277 => glycerol + phosphate in the cytoplasm. glycerol-1-phosphate phosphohydrolase (No1), encoded by GPP1 [YIL053W].
- => prot_P41390 in the cytoplasm. prot_P41390_exchange, encoded by ADE4 [PUR1_SCHPO].
- => prot_P41831 in the cytoplasm. prot_P41831_exchange, encoded by PRS1 [KPR1_SCHPO].
- => prot_P41939 in the cytoplasm. prot_P41939_exchange, encoded by IDP2 [YLR174W].
- => prot_P42222 in the cytoplasm. prot_P42222_exchange, encoded by ERR3 [YMR323W].
- => prot_P42881 in the cytoplasm. prot_P42881_exchange, encoded by ALG7 [GPT_SCHPO].
- => prot_P42884 in the cytoplasm. prot_P42884_exchange, encoded by AAD14 [YNL331C].
- pmet_r_4175 + 2.6773e-06 prot_P42884 => H+ + NADH + 3-chlorobenzaldehyde in the cytoplasm. Putative aryl-alcohol dehydrogenase AAD3 (EC 1.1.1.-) (No3), encoded by AAD14 [YNL331C].
- H+ + NADH + 3-chlorobenzaldehyde => pmet_r_4175_REV in the cytoplasm. Putative aryl-alcohol dehydrogenase AAD3 (EC 1.1.1.-) (reversible) (arm), encoded by AAD4 [YDL243C] or AAD10 [YJR155W] or AAD14 [YNL331C] or YPL088W [YI7E_SCHPO].
- 8.9606e-07 prot_Q07747 + pmet_r_4175_REV => NAD + 3-chlorobenzyl alcohol in the cytoplasm. Putative aryl-alcohol dehydrogenase AAD3 (EC 1.1.1.-) (reversible) (No1), encoded by AAD4 [YDL243C].
- NAD + 3-chlorobenzyl alcohol => pmet_r_4175 in the cytoplasm. Putative aryl-alcohol dehydrogenase AAD3 (EC 1.1.1.-) (arm), encoded by AAD4 [YDL243C] or AAD10 [YJR155W] or AAD14 [YNL331C] or YPL088W [YI7E_SCHPO].
- pmet_r_4175 + 2.6773e-06 prot_Q07747 => H+ + NADH + 3-chlorobenzaldehyde in the cytoplasm. Putative aryl-alcohol dehydrogenase AAD3 (EC 1.1.1.-) (No1), encoded by AAD4 [YDL243C].
- pmet_r_4175 + 2.6773e-06 prot_P47182 => H+ + NADH + 3-chlorobenzaldehyde in the cytoplasm. Putative aryl-alcohol dehydrogenase AAD3 (EC 1.1.1.-) (No2), encoded by AAD10 [YJR155W].
- pmet_r_4175 + 2.6773e-06 prot_Q9P7U2 => H+ + NADH + 3-chlorobenzaldehyde in the cytoplasm. Putative aryl-alcohol dehydrogenase AAD3 (EC 1.1.1.-) (No4), encoded by YPL088W [YI7E_SCHPO].
- 8.9606e-07 prot_P47182 + pmet_r_4175_REV => NAD + 3-chlorobenzyl alcohol in the cytoplasm. Putative aryl-alcohol dehydrogenase AAD3 (EC 1.1.1.-) (reversible) (No2), encoded by AAD10 [YJR155W].
- 8.9606e-07 prot_P42884 + pmet_r_4175_REV => NAD + 3-chlorobenzyl alcohol in the cytoplasm. Putative aryl-alcohol dehydrogenase AAD3 (EC 1.1.1.-) (reversible) (No3), encoded by AAD14 [YNL331C].
- 8.9606e-07 prot_Q9P7U2 + pmet_r_4175_REV => NAD + 3-chlorobenzyl alcohol in the cytoplasm. Putative aryl-alcohol dehydrogenase AAD3 (EC 1.1.1.-) (reversible) (No4), encoded by YPL088W [YI7E_SCHPO].
- 2.6773e-06 prot_P42884 + pmet_r_4176 => H+ + NADH + 3-hydroxybenzaldehyde in the cytoplasm. Putative aryl-alcohol dehydrogenase AAD3 (EC 1.1.1.-) (No3), encoded by AAD14 [YNL331C].
- H+ + NADH + 3-hydroxybenzaldehyde => pmet_r_4176_REV in the cytoplasm. Putative aryl-alcohol dehydrogenase AAD3 (EC 1.1.1.-) (reversible) (arm), encoded by AAD4 [YDL243C] or AAD10 [YJR155W] or AAD14 [YNL331C] or YPL088W [YI7E_SCHPO].
- 8.9606e-07 prot_Q07747 + pmet_r_4176_REV => NAD + 3-hydroxybenzyl alcohol in the cytoplasm. Putative aryl-alcohol dehydrogenase AAD3 (EC 1.1.1.-) (reversible) (No1), encoded by AAD4 [YDL243C].
- NAD + 3-hydroxybenzyl alcohol => pmet_r_4176 in the cytoplasm. Putative aryl-alcohol dehydrogenase AAD3 (EC 1.1.1.-) (arm), encoded by AAD4 [YDL243C] or AAD10 [YJR155W] or AAD14 [YNL331C] or YPL088W [YI7E_SCHPO].
- 2.6773e-06 prot_Q07747 + pmet_r_4176 => H+ + NADH + 3-hydroxybenzaldehyde in the cytoplasm. Putative aryl-alcohol dehydrogenase AAD3 (EC 1.1.1.-) (No1), encoded by AAD4 [YDL243C].
- 2.6773e-06 prot_P47182 + pmet_r_4176 => H+ + NADH + 3-hydroxybenzaldehyde in the cytoplasm. Putative aryl-alcohol dehydrogenase AAD3 (EC 1.1.1.-) (No2), encoded by AAD10 [YJR155W].
- 2.6773e-06 prot_Q9P7U2 + pmet_r_4176 => H+ + NADH + 3-hydroxybenzaldehyde in the cytoplasm. Putative aryl-alcohol dehydrogenase AAD3 (EC 1.1.1.-) (No4), encoded by YPL088W [YI7E_SCHPO].
- 8.9606e-07 prot_P47182 + pmet_r_4176_REV => NAD + 3-hydroxybenzyl alcohol in the cytoplasm. Putative aryl-alcohol dehydrogenase AAD3 (EC 1.1.1.-) (reversible) (No2), encoded by AAD10 [YJR155W].
- 8.9606e-07 prot_P42884 + pmet_r_4176_REV => NAD + 3-hydroxybenzyl alcohol in the cytoplasm. Putative aryl-alcohol dehydrogenase AAD3 (EC 1.1.1.-) (reversible) (No3), encoded by AAD14 [YNL331C].
- 8.9606e-07 prot_Q9P7U2 + pmet_r_4176_REV => NAD + 3-hydroxybenzyl alcohol in the cytoplasm. Putative aryl-alcohol dehydrogenase AAD3 (EC 1.1.1.-) (reversible) (No4), encoded by YPL088W [YI7E_SCHPO].
- 2.6773e-06 prot_P42884 + pmet_r_4177 => H+ + NADH + 3-methylbenzaldehyde in the cytoplasm. Putative aryl-alcohol dehydrogenase AAD3 (EC 1.1.1.-) (No3), encoded by AAD14 [YNL331C].
- H+ + NADH + 3-methylbenzaldehyde => pmet_r_4177_REV in the cytoplasm. Putative aryl-alcohol dehydrogenase AAD3 (EC 1.1.1.-) (reversible) (arm), encoded by AAD4 [YDL243C] or AAD10 [YJR155W] or AAD14 [YNL331C] or YPL088W [YI7E_SCHPO].
- 8.9606e-07 prot_Q07747 + pmet_r_4177_REV => NAD + 3-methylbenzyl alcohol in the cytoplasm. Putative aryl-alcohol dehydrogenase AAD3 (EC 1.1.1.-) (reversible) (No1), encoded by AAD4 [YDL243C].
- NAD + 3-methylbenzyl alcohol => pmet_r_4177 in the cytoplasm. Putative aryl-alcohol dehydrogenase AAD3 (EC 1.1.1.-) (arm), encoded by AAD4 [YDL243C] or AAD10 [YJR155W] or AAD14 [YNL331C] or YPL088W [YI7E_SCHPO].
- 2.6773e-06 prot_Q07747 + pmet_r_4177 => H+ + NADH + 3-methylbenzaldehyde in the cytoplasm. Putative aryl-alcohol dehydrogenase AAD3 (EC 1.1.1.-) (No1), encoded by AAD4 [YDL243C].
- 2.6773e-06 prot_P47182 + pmet_r_4177 => H+ + NADH + 3-methylbenzaldehyde in the cytoplasm. Putative aryl-alcohol dehydrogenase AAD3 (EC 1.1.1.-) (No2), encoded by AAD10 [YJR155W].
- 2.6773e-06 prot_Q9P7U2 + pmet_r_4177 => H+ + NADH + 3-methylbenzaldehyde in the cytoplasm. Putative aryl-alcohol dehydrogenase AAD3 (EC 1.1.1.-) (No4), encoded by YPL088W [YI7E_SCHPO].
- 8.9606e-07 prot_P47182 + pmet_r_4177_REV => NAD + 3-methylbenzyl alcohol in the cytoplasm. Putative aryl-alcohol dehydrogenase AAD3 (EC 1.1.1.-) (reversible) (No2), encoded by AAD10 [YJR155W].
- 8.9606e-07 prot_P42884 + pmet_r_4177_REV => NAD + 3-methylbenzyl alcohol in the cytoplasm. Putative aryl-alcohol dehydrogenase AAD3 (EC 1.1.1.-) (reversible) (No3), encoded by AAD14 [YNL331C].
- 8.9606e-07 prot_Q9P7U2 + pmet_r_4177_REV => NAD + 3-methylbenzyl alcohol in the cytoplasm. Putative aryl-alcohol dehydrogenase AAD3 (EC 1.1.1.-) (reversible) (No4), encoded by YPL088W [YI7E_SCHPO].
- 1.929e-06 prot_P42884 + pmet_r_4178 => H+ + NADH + p-cumic aldehyde in the cytoplasm. Putative aryl-alcohol dehydrogenase AAD3 (EC 1.1.1.-) (No3), encoded by AAD14 [YNL331C].
- H+ + NADH + p-cumic aldehyde => pmet_r_4178_REV in the cytoplasm. Putative aryl-alcohol dehydrogenase AAD3 (EC 1.1.1.-) (reversible) (arm), encoded by AAD4 [YDL243C] or AAD10 [YJR155W] or AAD14 [YNL331C] or YPL088W [YI7E_SCHPO].
- 8.9606e-07 prot_Q07747 + pmet_r_4178_REV => NAD + 4-isopropylbenzyl alcohol in the cytoplasm. Putative aryl-alcohol dehydrogenase AAD3 (EC 1.1.1.-) (reversible) (No1), encoded by AAD4 [YDL243C].
- NAD + 4-isopropylbenzyl alcohol => pmet_r_4178 in the cytoplasm. Putative aryl-alcohol dehydrogenase AAD3 (EC 1.1.1.-) (arm), encoded by AAD4 [YDL243C] or AAD10 [YJR155W] or AAD14 [YNL331C] or YPL088W [YI7E_SCHPO].
- 1.929e-06 prot_Q07747 + pmet_r_4178 => H+ + NADH + p-cumic aldehyde in the cytoplasm. Putative aryl-alcohol dehydrogenase AAD3 (EC 1.1.1.-) (No1), encoded by AAD4 [YDL243C].
- 1.929e-06 prot_P47182 + pmet_r_4178 => H+ + NADH + p-cumic aldehyde in the cytoplasm. Putative aryl-alcohol dehydrogenase AAD3 (EC 1.1.1.-) (No2), encoded by AAD10 [YJR155W].
- 1.929e-06 prot_Q9P7U2 + pmet_r_4178 => H+ + NADH + p-cumic aldehyde in the cytoplasm. Putative aryl-alcohol dehydrogenase AAD3 (EC 1.1.1.-) (No4), encoded by YPL088W [YI7E_SCHPO].
- 8.9606e-07 prot_P47182 + pmet_r_4178_REV => NAD + 4-isopropylbenzyl alcohol in the cytoplasm. Putative aryl-alcohol dehydrogenase AAD3 (EC 1.1.1.-) (reversible) (No2), encoded by AAD10 [YJR155W].
- 8.9606e-07 prot_P42884 + pmet_r_4178_REV => NAD + 4-isopropylbenzyl alcohol in the cytoplasm. Putative aryl-alcohol dehydrogenase AAD3 (EC 1.1.1.-) (reversible) (No3), encoded by AAD14 [YNL331C].
- 8.9606e-07 prot_Q9P7U2 + pmet_r_4178_REV => NAD + 4-isopropylbenzyl alcohol in the cytoplasm. Putative aryl-alcohol dehydrogenase AAD3 (EC 1.1.1.-) (reversible) (No4), encoded by YPL088W [YI7E_SCHPO].
- 2.6773e-06 prot_P42884 + pmet_r_4179 => H+ + NADH + 4-methylbenzaldehyde in the cytoplasm. Putative aryl-alcohol dehydrogenase AAD3 (EC 1.1.1.-) (No3), encoded by AAD14 [YNL331C].
- H+ + NADH + 4-methylbenzaldehyde => pmet_r_4179_REV in the cytoplasm. Putative aryl-alcohol dehydrogenase AAD3 (EC 1.1.1.-) (reversible) (arm), encoded by AAD4 [YDL243C] or AAD10 [YJR155W] or AAD14 [YNL331C] or YPL088W [YI7E_SCHPO].
- 8.9606e-07 prot_Q07747 + pmet_r_4179_REV => NAD + 4-methylbenzyl alcohol in the cytoplasm. Putative aryl-alcohol dehydrogenase AAD3 (EC 1.1.1.-) (reversible) (No1), encoded by AAD4 [YDL243C].
- NAD + 4-methylbenzyl alcohol => pmet_r_4179 in the cytoplasm. Putative aryl-alcohol dehydrogenase AAD3 (EC 1.1.1.-) (arm), encoded by AAD4 [YDL243C] or AAD10 [YJR155W] or AAD14 [YNL331C] or YPL088W [YI7E_SCHPO].
- 2.6773e-06 prot_Q07747 + pmet_r_4179 => H+ + NADH + 4-methylbenzaldehyde in the cytoplasm. Putative aryl-alcohol dehydrogenase AAD3 (EC 1.1.1.-) (No1), encoded by AAD4 [YDL243C].
- 2.6773e-06 prot_P47182 + pmet_r_4179 => H+ + NADH + 4-methylbenzaldehyde in the cytoplasm. Putative aryl-alcohol dehydrogenase AAD3 (EC 1.1.1.-) (No2), encoded by AAD10 [YJR155W].
- 2.6773e-06 prot_Q9P7U2 + pmet_r_4179 => H+ + NADH + 4-methylbenzaldehyde in the cytoplasm. Putative aryl-alcohol dehydrogenase AAD3 (EC 1.1.1.-) (No4), encoded by YPL088W [YI7E_SCHPO].
- 8.9606e-07 prot_P47182 + pmet_r_4179_REV => NAD + 4-methylbenzyl alcohol in the cytoplasm. Putative aryl-alcohol dehydrogenase AAD3 (EC 1.1.1.-) (reversible) (No2), encoded by AAD10 [YJR155W].
- 8.9606e-07 prot_P42884 + pmet_r_4179_REV => NAD + 4-methylbenzyl alcohol in the cytoplasm. Putative aryl-alcohol dehydrogenase AAD3 (EC 1.1.1.-) (reversible) (No3), encoded by AAD14 [YNL331C].
- 8.9606e-07 prot_Q9P7U2 + pmet_r_4179_REV => NAD + 4-methylbenzyl alcohol in the cytoplasm. Putative aryl-alcohol dehydrogenase AAD3 (EC 1.1.1.-) (reversible) (No4), encoded by YPL088W [YI7E_SCHPO].
- 3.0967e-06 prot_P42884 + pmet_r_4180 => H+ + NADH + benzaldehyde in the cytoplasm. Benzyl alcohol:NAD+ oxidoreductase (No3), encoded by AAD14 [YNL331C].
- H+ + NADH + benzaldehyde => pmet_r_4180_REV in the cytoplasm. Benzyl alcohol:NAD+ oxidoreductase (reversible) (arm), encoded by AAD4 [YDL243C] or AAD10 [YJR155W] or AAD14 [YNL331C] or YPL088W [YI7E_SCHPO].
- 8.9606e-07 prot_Q07747 + pmet_r_4180_REV => NAD + benzyl alcohol in the cytoplasm. Benzyl alcohol:NAD+ oxidoreductase (reversible) (No1), encoded by AAD4 [YDL243C].
- NAD + benzyl alcohol => pmet_r_4180 in the cytoplasm. Benzyl alcohol:NAD+ oxidoreductase (arm), encoded by AAD4 [YDL243C] or AAD10 [YJR155W] or AAD14 [YNL331C] or YPL088W [YI7E_SCHPO].
- 3.0967e-06 prot_Q07747 + pmet_r_4180 => H+ + NADH + benzaldehyde in the cytoplasm. Benzyl alcohol:NAD+ oxidoreductase (No1), encoded by AAD4 [YDL243C].
- 3.0967e-06 prot_P47182 + pmet_r_4180 => H+ + NADH + benzaldehyde in the cytoplasm. Benzyl alcohol:NAD+ oxidoreductase (No2), encoded by AAD10 [YJR155W].
- 3.0967e-06 prot_Q9P7U2 + pmet_r_4180 => H+ + NADH + benzaldehyde in the cytoplasm. Benzyl alcohol:NAD+ oxidoreductase (No4), encoded by YPL088W [YI7E_SCHPO].
- 8.9606e-07 prot_P47182 + pmet_r_4180_REV => NAD + benzyl alcohol in the cytoplasm. Benzyl alcohol:NAD+ oxidoreductase (reversible) (No2), encoded by AAD10 [YJR155W].
- 8.9606e-07 prot_P42884 + pmet_r_4180_REV => NAD + benzyl alcohol in the cytoplasm. Benzyl alcohol:NAD+ oxidoreductase (reversible) (No3), encoded by AAD14 [YNL331C].
- 8.9606e-07 prot_Q9P7U2 + pmet_r_4180_REV => NAD + benzyl alcohol in the cytoplasm. Benzyl alcohol:NAD+ oxidoreductase (reversible) (No4), encoded by YPL088W [YI7E_SCHPO].
- => prot_P43544 in the cytoplasm. prot_P43544_exchange, encoded by SNO3 [YFL060C].
- => prot_P43545 in the cytoplasm. prot_P43545_exchange, encoded by SNZ3 [YFL059W].
- => prot_P46367 in the cytoplasm. prot_P46367_exchange, encoded by ALD4 [YOR374W].
- => prot_P47052 in the cytoplasm. prot_P47052_exchange, encoded by YJL045W.
- => prot_P47081 in the cytoplasm. prot_P47081_exchange, encoded by COX16 [YJL003W].
- => prot_P47164 in the cytoplasm. prot_P47164_exchange, encoded by STR2 [YJR130C].
- => prot_P47176 in the cytoplasm. prot_P47176_exchange, encoded by BAT2 [YJR148W].
- => prot_P47182 in the cytoplasm. prot_P47182_exchange, encoded by AAD10 [YJR155W].
- => prot_P47190 in the cytoplasm. prot_P47190_exchange, encoded by PMT3 [YOR321W].
- => prot_P47912 in the cytoplasm. prot_P47912_exchange, encoded by FAA4 [YMR246W].
- => prot_P48570 in the cytoplasm. prot_P48570_exchange, encoded by LYS20 [YDL182W].
- => prot_P49090 in the cytoplasm. prot_P49090_exchange, encoded by ASN2 [YGR124W].
- => prot_P49740 in the cytoplasm. prot_P49740_exchange, encoded by YNK1 [NDK_SCHPO].
- => prot_P49776 in the cytoplasm. prot_P49776_exchange, encoded by HNT2 [APH1_SCHPO].
- => prot_P49954 in the cytoplasm. prot_P49954_exchange, encoded by NIT3 [YLR351C].
- => prot_P50095 in the cytoplasm. prot_P50095_exchange, encoded by IMD3 [YLR432W].
- => prot_P50515 in the cytoplasm. prot_P50515_exchange, encoded by VMA3 [VATL_SCHPO].
- => prot_P50520 in the cytoplasm. prot_P50520_exchange, encoded by VPS34 [VPS34_SCHPO].
- => prot_P50521 in the cytoplasm. prot_P50521_exchange, encoded by EMI2 [HXK2_SCHPO].
- => prot_P50998 in the cytoplasm. prot_P50998_exchange, encoded by AMD1 [AMPD_SCHPO].
- => prot_P52867 in the cytoplasm. prot_P52867_exchange, encoded by PMT5 [YDL093W].
- => prot_P52892 in the cytoplasm. prot_P52892_exchange, encoded by ALT2 [YDR111C].
- => prot_P52910 in the cytoplasm. prot_P52910_exchange, encoded by ACS2 [YLR153C].
- => prot_P53051 in the cytoplasm. prot_P53051_exchange, encoded by IMA1 [YGR287C].
- => prot_P53154 in the cytoplasm. prot_P53154_exchange, encoded by GUP1 [YGL084C].
- => prot_P53204 in the cytoplasm. prot_P53204_exchange, encoded by NMA2 [YGR010W].
- => prot_P53228 in the cytoplasm. prot_P53228_exchange, encoded by NQM1 [YGR043C].
- => prot_P53239 in the cytoplasm. prot_P53239_exchange, encoded by COX18 [YGR062C].
- => prot_P53315 in the cytoplasm. prot_P53315_exchange, encoded by SOL4 [YGR248W].
- => prot_P53341 in the cytoplasm. prot_P53341_exchange, encoded by MAL12 [YGR292W].
- => prot_P53685 in the cytoplasm. prot_P53685_exchange, encoded by HST1 [YOL068C].
- => prot_P53746 in the cytoplasm. prot_P53746_exchange, encoded by FRE4 [YNR060W].
- => prot_P53823 in the cytoplasm. prot_P53823_exchange, encoded by SNO2 [YNL334C].
- => prot_P53982 in the cytoplasm. prot_P53982_exchange, encoded by IDP3 [YNL009W].
- => prot_P54113 in the cytoplasm. prot_P54113_exchange, encoded by ADE16 [YLR028C].
- => prot_P54114 in the cytoplasm. prot_P54114_exchange, encoded by ALD3 [YMR169C].
- => prot_P54115 in the cytoplasm. prot_P54115_exchange, encoded by ALD6 [YPL061W].
- => prot_P54838 in the cytoplasm. prot_P54838_exchange, encoded by DAK1 [YML070W].
- => prot_P54874 in the cytoplasm. prot_P54874_exchange, encoded by ERG13 [HMCS_SCHPO].
- => prot_P55306 in the cytoplasm. prot_P55306_exchange, encoded by CTA1 [CATA_SCHPO].
- => prot_P61829 in the cytoplasm. prot_P61829_exchange, encoded by OLI1 [Q0130].
- => prot_P78753 in the cytoplasm. prot_P78753_exchange, encoded by ASN1 [ASNS_SCHPO].
- => prot_P78773 in the cytoplasm. prot_P78773_exchange, encoded by ACS1 [ACSA_SCHPO].
- => prot_P78780 in the cytoplasm. prot_P78780_exchange, encoded by HOM2 [DHAS_SCHPO].
- => prot_P78804 in the cytoplasm. prot_P78804_exchange, encoded by GDH3 [DHE4_SCHPO].
- => prot_P78812 in the cytoplasm. prot_P78812_exchange, encoded by GND2.
- => prot_P78820 in the cytoplasm. prot_P78820_exchange, encoded by ACC1 [ACAC_SCHPO].
- => prot_P78825 in the cytoplasm. prot_P78825_exchange, encoded by ADO1 [ADK_SCHPO].
- => prot_P78827 in the cytoplasm. prot_P78827_exchange, encoded by ILV5 [ILV5_SCHPO].
- => prot_P78875 in the cytoplasm. prot_P78875_exchange, encoded by TPS2 [TPP1_SCHPO].
- => prot_P78898 in the cytoplasm. prot_P78898_exchange, encoded by TGL1 [TGCE2_SCHPO].
- => prot_P78917 in the cytoplasm. prot_P78917_exchange, encoded by PGI1 [G6PI_SCHPO].
- => prot_P78937 in the cytoplasm. prot_P78937_exchange, encoded by MET3 [MET3_SCHPO].
- => prot_P78958 in the cytoplasm. prot_P78958_exchange, encoded by TDH2 [G3P1_SCHPO].
- => prot_P78965 in the cytoplasm. prot_P78965_exchange, encoded by GLR1 [GSHR_SCHPO].
- => prot_P78974 in the cytoplasm. prot_P78974_exchange, encoded by HEM2 [HEM2_SCHPO].
- => prot_P79081 in the cytoplasm. prot_P79081_exchange, encoded by ATS1_SCHPO.
- => prot_P81449 in the cytoplasm. prot_P81449_exchange, encoded by TIM11 [YDR322C-A].
- => prot_P81450 in the cytoplasm. prot_P81450_exchange, encoded by ATP18 [YML081C-A].
- => prot_P81451 in the cytoplasm. prot_P81451_exchange, encoded by ATP19 [YOL077W-A].
- => prot_P87014 in the cytoplasm. prot_P87014_exchange, encoded by STE14 [MAM4_SCHPO].
- => prot_P87056 in the cytoplasm. prot_P87056_exchange, encoded by LDH1 [YDJ8_SCHPO].
- => prot_P87113 in the cytoplasm. prot_P87113_exchange, encoded by ERG2 [ERG2_SCHPO].
- => prot_P87131 in the cytoplasm. prot_P87131_exchange, encoded by MCY1 [CYSKL_SCHPO].
- => prot_P87138 in the cytoplasm. prot_P87138_exchange, encoded by SAM4 [YDM7_SCHPO].
- => prot_P87144 in the cytoplasm. prot_P87144_exchange, encoded by THS1 [SYTC_SCHPO].
- => prot_P87145 in the cytoplasm. prot_P87145_exchange, encoded by VAC14 [VAC14_SCHPO].
- H2O [vacuolar membrane] + 1-phosphatidyl-1D-myo-inositol 3,5-bisphosphate (1-16:0, 2-16:1) [vacuolar membrane] + 2.5253e-05 prot_P87145 [cytoplasm] + 2.5253e-05 prot_Q7Z9H9 [cytoplasm] => phosphate [vacuolar membrane] + 1-phosphatidyl-1D-myo-inositol 3-phosphate (1-16:0, 2-16:1) [vacuolar membrane]. PI 3,5-P2 phosphatase (1-16:0, 2-16:1), vacuolar membrane (No1), encoded by VAC14 [VAC14_SCHPO] and FIG4 [FIG4_SCHPO].
- 1-phosphatidyl-1D-myo-inositol 3-phosphate (1-16:0, 2-16:1) [vacuolar membrane] => 1-phosphatidyl-1D-myo-inositol 3-phosphate (1-16:0, 2-16:1) [endoplasmic reticulum membrane]. 1-phosphatidyl-1D-myo-inositol 3-phosphate (1-16:0, 2-16:1) transport, vacuolar membrane-ER membrane, no gene assigned.
- 1-phosphatidyl-1D-myo-inositol 3-phosphate (1-16:0, 2-16:1) [endoplasmic reticulum membrane] => 1-phosphatidyl-1D-myo-inositol 3-phosphate (1-16:0, 2-16:1) [vacuolar membrane]. 1-phosphatidyl-1D-myo-inositol 3-phosphate (1-16:0, 2-16:1) transport, vacuolar membrane-ER membrane (reversible), no gene assigned.
- 1-phosphatidyl-1D-myo-inositol 3-phosphate (1-16:0, 2-16:1) [vacuolar membrane] => 1-phosphatidyl-1D-myo-inositol 3-phosphate (1-16:0, 2-16:1) [Golgi membrane]. 1-phosphatidyl-1D-myo-inositol 3-phosphate (1-16:0, 2-16:1) transport, vacuolar membrane-Golgi membrane, no gene assigned.
- 1-phosphatidyl-1D-myo-inositol 3-phosphate (1-16:0, 2-16:1) [Golgi membrane] => 1-phosphatidyl-1D-myo-inositol 3-phosphate (1-16:0, 2-16:1) [vacuolar membrane]. 1-phosphatidyl-1D-myo-inositol 3-phosphate (1-16:0, 2-16:1) transport, vacuolar membrane-Golgi membrane (reversible), no gene assigned.
- H2O [vacuolar membrane] + 1-phosphatidyl-1D-myo-inositol 3,5-bisphosphate (1-16:1, 2-16:1) [vacuolar membrane] + 2.5253e-05 prot_P87145 [cytoplasm] + 2.5253e-05 prot_Q7Z9H9 [cytoplasm] => phosphate [vacuolar membrane] + 1-phosphatidyl-1D-myo-inositol 3-phosphate (1-16:1, 2-16:1) [vacuolar membrane]. PI 3,5-P2 phosphatase (1-16:1, 2-16:1), vacuolar membrane (No1), encoded by VAC14 [VAC14_SCHPO] and FIG4 [FIG4_SCHPO].
- 1-phosphatidyl-1D-myo-inositol 3-phosphate (1-16:1, 2-16:1) [vacuolar membrane] => 1-phosphatidyl-1D-myo-inositol 3-phosphate (1-16:1, 2-16:1) [endoplasmic reticulum membrane]. 1-phosphatidyl-1D-myo-inositol 3-phosphate (1-16:1, 2-16:1) transport, vacuolar membrane-ER membrane, no gene assigned.
- 1-phosphatidyl-1D-myo-inositol 3-phosphate (1-16:1, 2-16:1) [endoplasmic reticulum membrane] => 1-phosphatidyl-1D-myo-inositol 3-phosphate (1-16:1, 2-16:1) [vacuolar membrane]. 1-phosphatidyl-1D-myo-inositol 3-phosphate (1-16:1, 2-16:1) transport, vacuolar membrane-ER membrane (reversible), no gene assigned.
- 1-phosphatidyl-1D-myo-inositol 3-phosphate (1-16:1, 2-16:1) [vacuolar membrane] => 1-phosphatidyl-1D-myo-inositol 3-phosphate (1-16:1, 2-16:1) [Golgi membrane]. 1-phosphatidyl-1D-myo-inositol 3-phosphate (1-16:1, 2-16:1) transport, vacuolar membrane-Golgi membrane, no gene assigned.
- 1-phosphatidyl-1D-myo-inositol 3-phosphate (1-16:1, 2-16:1) [Golgi membrane] => 1-phosphatidyl-1D-myo-inositol 3-phosphate (1-16:1, 2-16:1) [vacuolar membrane]. 1-phosphatidyl-1D-myo-inositol 3-phosphate (1-16:1, 2-16:1) transport, vacuolar membrane-Golgi membrane (reversible), no gene assigned.
- H2O [vacuolar membrane] + 1-phosphatidyl-1D-myo-inositol 3,5-bisphosphate (1-18:0, 2-16:1) [vacuolar membrane] + 2.5253e-05 prot_P87145 [cytoplasm] + 2.5253e-05 prot_Q7Z9H9 [cytoplasm] => phosphate [vacuolar membrane] + 1-phosphatidyl-1D-myo-inositol 3-phosphate (1-18:0, 2-16:1) [vacuolar membrane]. PI 3,5-P2 phosphatase (1-18:0, 2-16:1), vacuolar membrane (No1), encoded by VAC14 [VAC14_SCHPO] and FIG4 [FIG4_SCHPO].
- 1-phosphatidyl-1D-myo-inositol 3-phosphate (1-18:0, 2-16:1) [vacuolar membrane] => 1-phosphatidyl-1D-myo-inositol 3-phosphate (1-18:0, 2-16:1) [endoplasmic reticulum membrane]. 1-phosphatidyl-1D-myo-inositol 3-phosphate (1-18:0, 2-16:1) transport, vacuolar membrane-ER membrane, no gene assigned.
- 1-phosphatidyl-1D-myo-inositol 3-phosphate (1-18:0, 2-16:1) [endoplasmic reticulum membrane] => 1-phosphatidyl-1D-myo-inositol 3-phosphate (1-18:0, 2-16:1) [vacuolar membrane]. 1-phosphatidyl-1D-myo-inositol 3-phosphate (1-18:0, 2-16:1) transport, vacuolar membrane-ER membrane (reversible), no gene assigned.
- 1-phosphatidyl-1D-myo-inositol 3-phosphate (1-18:0, 2-16:1) [vacuolar membrane] => 1-phosphatidyl-1D-myo-inositol 3-phosphate (1-18:0, 2-16:1) [Golgi membrane]. 1-phosphatidyl-1D-myo-inositol 3-phosphate (1-18:0, 2-16:1) transport, vacuolar membrane-Golgi membrane, no gene assigned.
- 1-phosphatidyl-1D-myo-inositol 3-phosphate (1-18:0, 2-16:1) [Golgi membrane] => 1-phosphatidyl-1D-myo-inositol 3-phosphate (1-18:0, 2-16:1) [vacuolar membrane]. 1-phosphatidyl-1D-myo-inositol 3-phosphate (1-18:0, 2-16:1) transport, vacuolar membrane-Golgi membrane (reversible), no gene assigned.
- H2O [vacuolar membrane] + 1-phosphatidyl-1D-myo-inositol 3,5-bisphosphate (1-18:1, 2-16:1) [vacuolar membrane] + 2.5253e-05 prot_P87145 [cytoplasm] + 2.5253e-05 prot_Q7Z9H9 [cytoplasm] => phosphate [vacuolar membrane] + 1-phosphatidyl-1D-myo-inositol 3-phosphate (1-18:1, 2-16:1) [vacuolar membrane]. PI 3,5-P2 phosphatase (1-18:1, 2-16:1), vacuolar membrane (No1), encoded by VAC14 [VAC14_SCHPO] and FIG4 [FIG4_SCHPO].
- 1-phosphatidyl-1D-myo-inositol 3-phosphate (1-18:1, 2-16:1) [vacuolar membrane] => 1-phosphatidyl-1D-myo-inositol 3-phosphate (1-18:1, 2-16:1) [endoplasmic reticulum membrane]. 1-phosphatidyl-1D-myo-inositol 3-phosphate (1-18:1, 2-16:1) transport, vacuolar membrane-ER membrane, no gene assigned.